Organism: Ostreococcus lucimarinus
Source: MapMan bin assignment (Mercator4 X4, Ensembl Plants 39)

ELIP (5):
ELIP/CBR21b, ELIP/CBR13a, ELIP4, ELIP/CBR21a, ELIP/CBR13b

MapMan bin: Photosynthesis > photophosphorylation > photosystem II > LHC-related protein groups > three-helix LHC-related protein group
Identifier: 1.1.1.6.3
Parent bin: Photosynthesis > photophosphorylation > photosystem II > LHC-related protein groups
Child terms with annotated genes: Photosynthesis > photophosphorylation > photosystem II > LHC-related protein groups > three-helix LHC-related protein group > ELIP protein (5)
